# Cell wall organisation > hemicellulose > arabinogalactan > modification

Organism: Actinidia chinensis
Source: MapMan bin assignment (PLAZA 5.0)

Cell wall organisation > hemicellulose > arabinogalactan > modification > beta-1,3-galactosidase (GH43) (2):
Actinidia11982, Actinidia36431

Identifier: 21.2.5.2
Parent bin: Cell wall organisation > hemicellulose > arabinogalactan
Child terms with annotated genes: Cell wall organisation > hemicellulose > arabinogalactan > modification > beta-1,3-galactosidase (GH43) (2)
